Valine, leucine and isoleucine degradation - Arcobacter defluvii
KEGG pathway adz00280
Organism: Arcobacter defluvii (Prokaryotes > Bacteria > Campylobacterota > Arcobacter)
Projected from a reference pathway through KEGG orthologs, so not all of it need apply to this organism.
Class: Metabolism > Amino acid metabolism

Reactions:
* L-Leucine <=> 4-Methyl-2-oxopentanoate. L-Leucine + 2-Oxoglutarate <=> 4-Methyl-2-oxopentanoate + L-Glutamate (R01090, EC 2.6.1.42). Catalysed by branched-chain amino acid aminotransferase: ilvE (ADFLV_0210).
* Enzyme N6-(dihydrolipoyl)lysine => Enzyme N6-(lipoyl)lysine. Enzyme N6-(dihydrolipoyl)lysine + NAD+ <=> Enzyme N6-(lipoyl)lysine + NADH + H+ (R07618, EC 1.8.1.4). Catalysed by dihydrolipoyl dehydrogenase: lpdA (ADFLV_1737).
* 2-Methylbut-2-enoyl-CoA => (2S,3S)-3-Hydroxy-2-methylbutanoyl-CoA. (2S,3S)-3-Hydroxy-2-methylbutanoyl-CoA <=> 2-Methylbut-2-enoyl-CoA + H2O (R04204, EC 4.2.1.17). Catalysed by 3-hydroxyacyl-CoA dehydrogenase / enoyl-CoA hydratase / 3-hydroxybutyryl-CoA epimerase: fadJ (ADFLV_1960).
* (2S,3S)-3-Hydroxy-2-methylbutanoyl-CoA <=> 2-Methylacetoacetyl-CoA. (2S,3S)-3-Hydroxy-2-methylbutanoyl-CoA + NAD+ <=> 2-Methylacetoacetyl-CoA + NADH + H+ (R04203, EC 1.1.1.35). Catalysed by 3-hydroxyacyl-CoA dehydrogenase / enoyl-CoA hydratase / 3-hydroxybutyryl-CoA epimerase: fadJ.
* 2-Methylacetoacetyl-CoA => Propanoyl-CoA + Acetyl-CoA. Propanoyl-CoA + Acetyl-CoA <=> CoA + 2-Methylacetoacetyl-CoA (R00927, EC 2.3.1.16). Catalysed by acetyl-CoA acyltransferase: fadI (ADFLV_1959).
* Acetyl-CoA <=> Acetoacetyl-CoA. 2 Acetyl-CoA <=> CoA + Acetoacetyl-CoA (R00238, EC 2.3.1.16, 2.3.1.9). Catalysed by acetyl-CoA C-acetyltransferase: fadI.
* 2-Methylprop-2-enoyl-CoA => (S)-3-Hydroxyisobutyryl-CoA. 2-Methylprop-2-enoyl-CoA + H2O <=> (S)-3-Hydroxyisobutyryl-CoA (R04224, EC 4.2.1.17). Catalysed by 3-hydroxyacyl-CoA dehydrogenase / enoyl-CoA hydratase / 3-hydroxybutyryl-CoA epimerase: fadJ.
* (S)-3-Hydroxyisobutyrate <=> (S)-Methylmalonate semialdehyde. (S)-3-Hydroxyisobutyrate + NAD+ <=> (S)-Methylmalonate semialdehyde + NADH + H+ (R05066, EC 1.1.1.31). Catalysed by 3-hydroxyisobutyrate dehydrogenase: ADFLV_0320.
* 3-Methylcrotonyl-CoA <=> 3-Hydroxyisovaleryl-CoA. 3-Hydroxyisovaleryl-CoA <=> 3-Methylcrotonyl-CoA + H2O (R04137, EC 4.2.1.17). Catalysed by 3-hydroxyacyl-CoA dehydrogenase / enoyl-CoA hydratase / 3-hydroxybutyryl-CoA epimerase: fadJ.
* L-Valine <=> 3-Methyl-2-oxobutanoic acid. L-Valine + 2-Oxoglutarate <=> 3-Methyl-2-oxobutanoic acid + L-Glutamate (R01214, EC 2.6.1.42). Catalysed by branched-chain amino acid aminotransferase: ilvE.
* L-Isoleucine <=> (S)-3-Methyl-2-oxopentanoic acid. L-Isoleucine + 2-Oxoglutarate <=> (S)-3-Methyl-2-oxopentanoic acid + L-Glutamate (R02199, EC 2.6.1.42). Catalysed by branched-chain amino acid aminotransferase: ilvE.
